Organism: Brassica rapa FPsc
Source: Brapa_FPscCyc table of 20180702 (computationally predicted pathway/genome database)

Reactions in order:
1. S-adenosyl-L-methionine + H+ => S-adenosyl 3-(methylsulfanyl)propylamine + CO2 (EC 4.1.1.50)
   enzyme: S-adenosylmethionine decarboxylase, encoded by Brara.A03903, Brara.B00795, Brara.C00700, Brara.C00859, Brara.C02987, Brara.E03578, Brara.J01690, Brara.J01921
2. spermidine + S-adenosyl 3-(methylsulfanyl)propylamine => H+ + spermine + S-methyl-5'-thioadenosine (EC 2.5.1.22)
   enzyme: spermine synthase, encoded by Brara.B00829, Brara.B01473, Brara.J00820, Brara.J01631

Genes (12): Brara.A03903, Brara.B00795, Brara.C00700, Brara.C00859, Brara.C02987, Brara.E03578, Brara.J01690, Brara.J01921, Brara.B00829, Brara.B01473, Brara.J00820, Brara.J01631

The pathway described above is: spermine biosynthesis

Identifier: ARGSPECAT-PWY
Pathway class: Amide, Amidine, Amine, and Polyamine Biosynthesis
Linked pathways: spermine -> β-alanine biosynthesis; S-adenosyl-L-methionine -> S-adenosyl-L-methionine biosynthesis; spermidine -> spermidine biosynthesis I
Evidence in the reference record: experimental
References: PMID 3157043, 9573363

Summary (from the reference record of this pathway):
General Information: The polyamines (the most common of which are putrescine, spermidine and spermine) are a group of positively charged organic polycations that are involved in many biological processes, including binding to nucleic acids, stabilizing membranes, and stimulating several enzymes. In plants, polyamines have been involved in senescence and morphogenesis [PMID 11537482]. Their specific molecular functions in vivo are however not yet fully understood. putrescine and spermidine are found in all life forms, and spermine is found mostly in eukaryotes. spermine is formed by the addition of a propylamine moiety to spermidine, catalyzed by an aminopropyltransferase termed spermine synthase. The propylamine group is transferred from S-adenosyl 3-(methylthio)propylamine, which is produced by the action of the pyruvoyl-containing enzyme adenosylmethionine decarboxylase. The other product of the aminopropyltransferase reaction is S-methyl-5'-thioadenosine (MTA), which is recycled back to L-methionine.
